Phosphotransferase system (PTS) - Streptomyces cyaneogriseus
KEGG pathway scw02060
Organism: Streptomyces cyaneogriseus (Prokaryotes > Bacteria > Actinomycetota > Streptomyces)
Genes are placed on KEGG's reference pathway by orthology. The organism may not use every step.
Class: Environmental Information Processing > Membrane transport

Interactions and regulation (reference wiring, genes placed by orthology)
  TU94_05705 [ptsI] activates TU94_24785 [ptsH] by phosphorylation.
  TU94_24785 [ptsH] activates TU94_05700 [crr], TU94_12645 [nagE]/TU94_12650 [nagE] and TU94_18335 [scrA] by phosphorylation.
  TU94_05700 [crr] is linked to D-Glucose 6-phosphate (relation type not given).
  TU94_12645 [nagE]/TU94_12650 [nagE] is linked to N-Acetyl-D-glucosamine 6-phosphate (relation type not given).
  TU94_05700 [crr] is linked to Maltose 6'-phosphate/D-Glucose 6-phosphate (relation type not given).
  TU94_18335 [scrA] is linked to Sucrose 6-phosphate (relation type not given).
  TU94_05700 [crr] is linked to Arbutin 6-phosphate/Salicin 6-phosphate/6-Phospho-beta-D-glucosyl-(1,4)-D-glucose (relation type not given).
  TU94_05700 [crr] is linked to N-Acetylmuramic acid 6-phosphate (relation type not given).
  TU94_05700 [crr] is linked to alpha,alpha'-Trehalose 6-phosphate (relation type not given).
  TU94_24785 [ptsH] activates TU94_14030 [fruA] by phosphorylation.
  D-Glucose is linked to TU94_05700 [crr] (relation type not given).
  TU94_14035 [fruK] is linked to beta-D-Fructose 1,6-bisphosphate (relation type not given).
  N-Acetyl-D-glucosamine is linked to TU94_12645 [nagE]/TU94_12650 [nagE] (relation type not given).
  Maltose/D-Glucose is linked to TU94_05700 [crr] (relation type not given).
  Sucrose is linked to TU94_18335 [scrA] (relation type not given).
  Arbutin/Salicin/Cellobiose is linked to TU94_05700 [crr] (relation type not given).
  alpha,alpha-Trehalose is linked to TU94_05700 [crr] (relation type not given).
  N-Acetylmuramate is linked to TU94_05700 [crr] (relation type not given).

Genes
  TU94_05705: phosphoenolpyruvate-protein phosphotransferase [K08483; EC 2.7.3.9]
  TU94_24785: phosphocarrier protein HPr [K02784]
  TU94_05700: PTS glucose transporter subunit IIA [K02777; EC 2.7.1.-]
  TU94_12645: PTS lactose transporter subunit IIC [K02804; EC 2.7.1.193]
  TU94_12650: PTS sugar transporter subunit IIA [K02804; EC 2.7.1.193]
  TU94_18335: hypothetical protein [K02810; EC 2.7.1.211]
  TU94_14030: PTS lactose transporter subunit IIC [K02770; EC 2.7.1.202]
  TU94_14035: phosphofructokinase [K00882; EC 2.7.1.56]
